Hippo signaling pathway - fly - Pyxicephalus adspersus (African bullfrog)
KEGG pathway pads04391
Organism: Pyxicephalus adspersus (African bullfrog) (Eukaryotes > Animals > Amphibians > Anura)
Derived from the reference map by orthology, which does not show that the pathway is active here.
Only part of this genome's gene assignments is listed here.
Class: Environmental Information Processing > Signal transduction

Interactions and regulation (reference wiring, genes placed by orthology)
- Key: -> activation, -| inhibition, => induced expression, =| repressed expression, --- binding, -+- dissociation, ..> indirect effect, -/- lost interaction, ... state change.
- LLGL2/LLGL1 -| PRKCI
- PRKCI -> RASSF2/140339556 [RASSF2_4] (indirect effect)
- ACTG1/140335847 [ACTB_G1] -| LATS2/LATS1 (indirect effect)
- LATS2/LATS1 -| YAP1 (phosphorylation)
- RERE --- FAT4
- MAPK10/140338800 [JNK] -| LATS2/LATS1 (indirect effect)
- NF2/140333954 [NF2] -> SAV1
- the complex of YAP1 + TEAD1/140340406 [TEAD] => CCNE2/CCNE1; MYC; CRB1/140343036 [CRB]; WNT1
- CRB1/140343036 [CRB] --- CRB1/140343036 [CRB]
- 140338663 [AJUBA] -| SAV1; LATS2/LATS1
- LLGL2/LLGL1 -| YAP1 (indirect effect)
- the complex of TSHZ1/TSHZ2/TSHZ3 + YAP1 => MYC

Genes
- WNT1 (140321699): (RefSeq) proto-oncogene Wnt-1 [K03209]
- PPP2R1B (140340347): serine/threonine-protein phosphatase 2A regulatory subunit A [K03456]
- 140341525: serine/threonine-protein phosphatase 2A regulatory subunit A [K03456]
- PARD3 (140331549): partitioning defective protein 3 [K04237]
- PPP2R2B (140323656): serine/threonine-protein phosphatase 2A regulatory subunit B [K04354]
- PPP2R2A (140324833): serine/threonine-protein phosphatase 2A regulatory subunit B [K04354]
- PPP2R2C (140327201): serine/threonine-protein phosphatase 2A regulatory subunit B [K04354]
- PPP2R2D (140338822): serine/threonine-protein phosphatase 2A regulatory subunit B [K04354]
- MYC (140330498): Myc proto-oncogene protein [K04377]
- PPP2CA (140323568): serine/threonine-protein phosphatase 2A catalytic subunit [K04382; EC 3.1.3.16]
- PPP2CB (140326559): serine/threonine-protein phosphatase 2A catalytic subunit [K04382; EC 3.1.3.16]
- MAPK10 (140326657): mitogen-activated protein kinase 8/9/10 (c-Jun N-terminal kinase) [K04440; EC 2.7.11.24]
- 140338800: mitogen-activated protein kinase 8/9/10 (c-Jun N-terminal kinase) [K04440; EC 2.7.11.24]
- SMAD1 (140326886): mothers against decapentaplegic homolog 1 [K04676]
- RERE (140340927): arginine-glutamic acid dipeptide repeats protein [K05628]
- ACTG1 (140325586): actin beta/gamma 1 [K05692]
- 140335847: actin beta/gamma 1 [K05692]
- PRKCI (140328470): atypical protein kinase C iota type [K06069; EC 2.7.11.13]
- PALS1 (140342559): MAGUK p55 subfamily member 5 [K06091]
- PARD6G (140330955): partitioning defective protein 6 [K06093]
- PARD6B (140332902): partitioning defective protein 6 [K06093]
- LLGL2 (140325854): lethal(2) giant larvae protein [K06094]
- LLGL1 (140335076): lethal(2) giant larvae protein [K06094]
- MPDZ (140326045): multiple PDZ domain protein [K06095]
- CCNE2 (140330618): G1/S-specific cyclin-E1 [K06626]
- CCNE1 (140338296): G1/S-specific cyclin-E1 [K06626]
- YWHAE (140343044): 14-3-3 protein epsilon [K06630]
- MOB1A (140324707): MOB kinase activator 1 [K06685]
- MOB1B (140326613): MOB kinase activator 1 [K06685]
- LATS2 (140326436): serine/threonine-protein kinase LATS1/2 [K08791; EC 2.7.11.1]
- LATS1 (140329027): serine/threonine-protein kinase LATS1/2 [K08791; EC 2.7.11.1]
- TSHZ1 (140330931): teashirt [K09236]
- TSHZ2 (140332913): teashirt [K09236]
- TSHZ3 (140338284): teashirt [K09236]
- TEAD1 (140338194): transcriptional enhancer factor [K09448]
- 140340406: transcriptional enhancer factor [K09448]
- RASSF2 (140324745): Ras association domain-containing protein 2/4 [K09851]
- 140339556: Ras association domain-containing protein 2/4 [K09851]
- TP63 (140328550): tumor protein p63 [K10149]
- DLG1 (140329759): disks large protein 1 [K12076]
- SCRIB (140331883): protein scribble [K16175]
- YWHAQ (140328164): 14-3-3 protein beta/theta/zeta [K16197]
- YWHAZ (140330583): 14-3-3 protein beta/theta/zeta [K16197]
- YWHAB (140333286): 14-3-3 protein beta/theta/zeta [K16197]
- FAT4 (140326840): protocadherin Fat 4 [K16669]
- ZDHHC14 (140329226): palmitoyltransferase ZDHHC14/18 [K16675; EC 2.3.1.225]
- LPP (140328553): lipoma-prefererred partner [K16676]
- CRB1 (140336731): protein crumbs [K16681]
- 140343036: protein crumbs [K16681]
- 140338663: LIM domain-containing protein [K16682]
- NF2 (140333559): merlin [K16684]
- 140333954: merlin [K16684]
- SAV1 (140341850): scaffold protein salvador [K16686]
- YAP1 (140324810): transcriptional coactivator YAP1 [K16687]
- DLG5 (140340115): discs large protein 5 [K24050]
